Target: Zswim7
Organism: Rattus norvegicus (translated from human by orthology)
Evidence: text mining, prediction, high-throughput screens or automatic expansion of pathway diagrams; not curated as such by hand
Identifier: D3ZF66

Text-mined or predicted regulation:
1. Transcription factors without a cited paper, each regulates transcription of Zswim7: A0A8I5ZMQ8 [PAZAR, DoRothEA confidence D]; Taf1 [ENCODE-proximal]